AGORA2 Escherichia coli ERR2221250: Glycerophospholipid metabolism (part 1 of 2)
Organism: Escherichia coli ERR2221250
190 reactions and 31 genes.

reaction | equation | compartment | EC | gene rule | PMID
AIHPDCOATA: 14-methyl-hexa-decanoyl-ACP[acyl-carrier-protein] transferase | 14-methyl-hexa-decanoyl-ACP + Coenzyme A <-> acyl carrier protein + fa12coa,Anteiso-C17:0 CoA Anteisoheptadecanoyl-CoA | cytosol | 2.3.1.180 | ERR2221250.contigs.RAST.CDS.3547 or ERR2221250.contigs.RAST.CDS.437 | -
2MBCOATA: 2-methylbutanoyl-CoA[acyl-carrier-protein] transferase | 2-methylbutanoyl-CoA(4-) + acyl carrier protein <-> 2-methylbutanoyl-ACP,2-methylbutyryl-ACP + Coenzyme A | cytosol | 2.3.1.180 | ERR2221250.contigs.RAST.CDS.3547 or ERR2221250.contigs.RAST.CDS.437 | -
AIPDCOATA: 12-methyl-tetra-decanoyl-ACP[acyl-carrier-protein] transferase | 12-methyl-tetra-decanoyl-ACP + Coenzyme A <-> acyl carrier protein + fa4coa,Anteiso-C15:0 CoA Anteisopentadecanoyl-CoA | cytosol | 2.3.1.180 | ERR2221250.contigs.RAST.CDS.437 or ERR2221250.contigs.RAST.CDS.3547 | -
IBCOATA: 2-methylpropionyl-CoA[acyl-carrier-protein] transferase | acyl carrier protein + isobutyryl-CoA(4-) <-> 2-methylpropionyl-ACP,isobutyryl-ACP + Coenzyme A | cytosol | 2.3.1.180 | ERR2221250.contigs.RAST.CDS.437 or ERR2221250.contigs.RAST.CDS.3547 | -
IHDCOATA: 14-methyl-pentadecanoyl-ACP[acyl-carrier-protein] transferase | 14-methyl-pentadecanoyl-ACP + Coenzyme A <-> acyl carrier protein + fa6coa,Iso-C16:0 CoA Isohexadecanoyl-CoA | cytosol | 2.3.1.180 | ERR2221250.contigs.RAST.CDS.3547 or ERR2221250.contigs.RAST.CDS.437 | -
IHPDCOATA: 15-methyl-hexa-decanoyl-ACP[acyl-carrier-protein] transferase | 15-methyl-hexa-decanoyl-ACP + Coenzyme A <-> acyl carrier protein + fa11coa, Iso-C17:0 CoA Isoheptadecanoyl-CoA | cytosol | 2.3.1.180 | ERR2221250.contigs.RAST.CDS.3547 or ERR2221250.contigs.RAST.CDS.437 | -
IPDCOATA: 13-methyl-tetra-decanoyl-ACP[acyl-carrier-protein] transferase | 13-methyl-tetra-decanoyl-ACP + Coenzyme A <-> acyl carrier protein + fa3coa,Iso-C15:0 CoA Isopentadecanoyl-CoA | cytosol | 2.3.1.180 | ERR2221250.contigs.RAST.CDS.3547 or ERR2221250.contigs.RAST.CDS.437 | -
ITDCOATA: 12-methyl-tridecanoyl-ACP[acyl-carrier-protein] transferase | 12-methyl-tridecanoyl-ACP + Coenzyme A <-> acyl carrier protein + fa1coa,Iso-C14:0 CoA Isotetradecanoyl-CoA | cytosol | 2.3.1.180 | ERR2221250.contigs.RAST.CDS.3547 or ERR2221250.contigs.RAST.CDS.437 | -
IVCOATA: 3-methylbutanoyl-CoA[acyl-carrier-protein] transferase | acyl carrier protein + Isovaleryl-CoA <-> 3-methylbutanoyl-ACP,isovaleryl-ACP + Coenzyme A | cytosol | 2.3.1.180 | ERR2221250.contigs.RAST.CDS.437 or ERR2221250.contigs.RAST.CDS.3547 | -
PMTCOATA: hexadecanoyl-ACP[acyl-carrier-protein] transferase | Coenzyme A + Palmitoyl-ACP (n-C16:0ACP) <-> acyl carrier protein + Palmitoyl-CoA (n-C16:0CoA) | cytosol | 2.3.1.180 | ERR2221250.contigs.RAST.CDS.3547 or ERR2221250.contigs.RAST.CDS.437 | -
STCOATA: stearyl-ACP[acyl-carrier-protein] transferase | Coenzyme A + Octadecanoyl-ACP (n-C18:0ACP) <-> acyl carrier protein + Stearoyl-CoA (n-C18:0CoA) | cytosol | 2.3.1.180 | ERR2221250.contigs.RAST.CDS.437 or ERR2221250.contigs.RAST.CDS.3547 | -
TDCOATA: tetradecanoyl-ACP[acyl-carrier-protein] transferase | Coenzyme A + Myristoyl-ACP (n-C14:0ACP) <-> acyl carrier protein + Tetradecanoyl-CoA (n-C14:0CoA) | cytosol | 2.3.1.180 | ERR2221250.contigs.RAST.CDS.437 or ERR2221250.contigs.RAST.CDS.3547 | -
ACOAAGPAT140: myristoyl-1-acylglycerol-3-phosphate O-acyltransferase | 1-tetradecanoyl-sn-glycerol 3-phosphate + Tetradecanoyl-CoA (n-C14:0CoA) -> Coenzyme A + 1,2-ditetradecanoyl-sn-glycerol 3-phosphate | cytosol | 2.3.1.51 | ERR2221250.contigs.RAST.CDS.4520 | -
DASYN140: CDP-diacylglycerol synthetase (n-C14:0) | CTP + proton + 1,2-ditetradecanoyl-sn-glycerol 3-phosphate -> CDP-1,2-ditetradecanoylglycerol + Diphosphate | cytosol | 2.7.7.41 | ERR2221250.contigs.RAST.CDS.3335 or ERR2221250.contigs.RAST.CDS.1717 or ERR2221250.contigs.RAST.CDS.3336 | -
CDAPPA140: CDP-Diacylglycerol pyrophostatase (n-C14:0) | CDP-1,2-ditetradecanoylglycerol + Water -> CMP + 2 proton + 1,2-ditetradecanoyl-sn-glycerol 3-phosphate | cytosol | 3.6.1.26 | ERR2221250.contigs.RAST.CDS.1222 | -
PGSA140: Phosphatidylglycerol synthase (n-C14:0) | CDP-1,2-ditetradecanoylglycerol + Glycerol 3-phosphate -> CMP + proton + Phosphatidylglycerophosphate (ditetradecanoyl, n-C14:0) | cytosol | 2.7.8.5 | ERR2221250.contigs.RAST.CDS.2910 or ERR2221250.contigs.RAST.CDS.1716 | -
PGPP140: phosphatidylglycerol phosphate phosphatase (n-C14:0) | Water + Phosphatidylglycerophosphate (ditetradecanoyl, n-C14:0) -> Phosphatidylglycerol (ditetradecanoyl, n-C14:0) + hydrogenphosphate | cytosol | 3.1.3.27 | ERR2221250.contigs.RAST.CDS.1337 or ERR2221250.contigs.RAST.CDS.1139 | -
CLPNS140: myristoyl-cardiolipin synthase | 2 Phosphatidylglycerol (ditetradecanoyl, n-C14:0) <-> cardiolipin (tetratetradecanoyl, n-C14:0) + Glycerol | cytosol | 2.7.8.- | ERR2221250.contigs.RAST.CDS.619 or ERR2221250.contigs.RAST.CDS.2350 | -
CLPNS160: palmitoyl-cardiolipin synthase | 2 Phosphatidylglycerol (dihexadecanoyl, n-C16:0) <-> cardiolipin (tetrahexadecanoyl, n-C16:0) + Glycerol | cytosol | 2.7.8.- | ERR2221250.contigs.RAST.CDS.619 or ERR2221250.contigs.RAST.CDS.2350 | -
CLPNS180: stearoyl-cardiolipin synthase | 2 Phosphatidylglycerol (dioctadecanoyl, n-C18:0) <-> cardiolipin (tetraoctadecanoyl, n-C18:0) + Glycerol | cytosol | 2.7.8.- | ERR2221250.contigs.RAST.CDS.2350 or ERR2221250.contigs.RAST.CDS.619 | -
CLPNSAI15: anteisopentadecanoyl-cardiolipin synthase | 2 Phosphatidylglycerol (12-methyl-tetradecanoyl, anteiso-C15) <-> cardiolipin (12-methyl-tetradecanoyl, anteiso-C15) + Glycerol | cytosol | 2.7.8.- | ERR2221250.contigs.RAST.CDS.619 or ERR2221250.contigs.RAST.CDS.2350 | -
CLPNSAI17: anteisoheptadecanoyl-cardiolipin synthase | 2 Phosphatidylglycerol (14-methyl-hexadecanoyl, anteiso-C17) <-> cardiolipin (14-methyl-hexadecanoyl, anteiso-C17) + Glycerol | cytosol | 2.7.8.- | ERR2221250.contigs.RAST.CDS.2350 or ERR2221250.contigs.RAST.CDS.619 | -
CLPNSI14: isotetradecanoyl-cardiolipin synthase | 2 Phosphatidylglycerol (12-methyltridecanoyl, iso-C14) <-> cardiolipin (12-methyl-tridecanoyl, iso-C14) + Glycerol | cytosol | 2.7.8.- | ERR2221250.contigs.RAST.CDS.2350 or ERR2221250.contigs.RAST.CDS.619 | -
CLPNSI15: isopentadecanoyl-cardiolipin synthase | 2 Phosphatidylglycerol (13-methyltetradecanoyl, iso-C15) <-> cardiolipin (13-methyl-tetradecanoyl, iso-C15) + Glycerol | cytosol | 2.7.8.- | ERR2221250.contigs.RAST.CDS.2350 or ERR2221250.contigs.RAST.CDS.619 | -
CLPNSI16: isohexadecanoyl-cardiolipin synthase | 2 Phosphatidylglycerol (14-methylpentadecanoyl, iso-C16) <-> cardiolipin (14-methyl-pentadecanoyl, iso-C16) + Glycerol | cytosol | 2.7.8.- | ERR2221250.contigs.RAST.CDS.2350 or ERR2221250.contigs.RAST.CDS.619 | -
CLPNSI17: isoheptadecanoyl-cardiolipin synthase | 2 Phosphatidylglycerol (15-methyl-hexadecanoyl, iso-C17) <-> cardiolipin (15-methyl-hexadecanoyl, iso-C17) + Glycerol | cytosol | 2.7.8.- | ERR2221250.contigs.RAST.CDS.619 or ERR2221250.contigs.RAST.CDS.2350 | -
GLYCDx: Glycerol dehydrogenase | Glycerol + Nicotinamide adenine dinucleotide -> glycerone + proton + Nicotinamide adenine dinucleotide - reduced | cytosol | 1.1.1.6 | ERR2221250.contigs.RAST.CDS.2182 or ERR2221250.contigs.RAST.CDS.1254 | -
GLYK: Glycerol Kinase | ATP + Glycerol -> ADP + Glycerol 3-phosphate + proton | cytosol | 2.7.1.30 | ERR2221250.contigs.RAST.CDS.1230 | -
G3PAT120: glycerol-3-phosphate acyltransferase (C12:0) | Dodecanoyl-ACP (n-C12:0ACP) + Glycerol 3-phosphate -> 1-acyl-sn-glycerol 3-phosphate(2-) + acyl carrier protein | cytosol | 2.3.1.15 | ERR2221250.contigs.RAST.CDS.3045 or (ERR2221250.contigs.RAST.CDS.3549 and ERR2221250.contigs.RAST.CDS.4574) | -
AGPAT120: 1-tetradecanoyl-sn-glycerol 3-phosphate O-acyltransferase (n-C12:0) | 1-acyl-sn-glycerol 3-phosphate(2-) + Dodecanoyl-ACP (n-C12:0ACP) -> acyl carrier protein + 1,2-didodecanoyl-sn-glycerol 3-phosphate | cytosol | 2.3.1.51 | ERR2221250.contigs.RAST.CDS.4520 | -
DASYN120: CDP-diacylglycerol synthetase (n-C12:0) | CTP + proton + 1,2-didodecanoyl-sn-glycerol 3-phosphate -> CDP-1,2-didodecanoylglycerol + Diphosphate | cytosol | 2.7.7.41 | ERR2221250.contigs.RAST.CDS.3336 or ERR2221250.contigs.RAST.CDS.3335 or ERR2221250.contigs.RAST.CDS.1717 | -
CDAPPA120: CDP-Diacylglycerol pyrophostatase (n-C12:0) | CDP-1,2-didodecanoylglycerol + Water -> CMP + 2 proton + 1,2-didodecanoyl-sn-glycerol 3-phosphate | cytosol | 3.6.1.26 | ERR2221250.contigs.RAST.CDS.1222 | -
PGSA120: Phosphatidylglycerol synthase (n-C12:0) | CDP-1,2-didodecanoylglycerol + Glycerol 3-phosphate -> CMP + proton + Phosphatidylglycerophosphate (didodecanoyl, n-C12:0) | cytosol | 2.7.8.5 | ERR2221250.contigs.RAST.CDS.1716 or ERR2221250.contigs.RAST.CDS.2910 | -
PGPP120: phosphatidylglycerol phosphate phosphatase (n-C14:0) | Water + Phosphatidylglycerophosphate (didodecanoyl, n-C12:0) -> Phosphatidylglycerol (didodecanoyl, n-C12:0) + hydrogenphosphate | cytosol | 3.1.3.27 | ERR2221250.contigs.RAST.CDS.1337 or ERR2221250.contigs.RAST.CDS.1139 | -
PSSA120: Phosphatidylserine syntase (n-C12:0) | CDP-1,2-didodecanoylglycerol + L-serine -> CMP + proton + phosphatidylserine (didodecanoyl, n-C12:0) | cytosol | 2.7.8.8 | ERR2221250.contigs.RAST.CDS.3827 | -
PSD120: Phosphatidylserine decarboxylase (n-C12:0) | proton + phosphatidylserine (didodecanoyl, n-C12:0) -> Carbon dioxide + phosphatidylethanolamine (didodecanoyl, n-C12:0) | cytosol | 4.1.1.65 | ERR2221250.contigs.RAST.CDS.4308 | -
LPLIPAL1A120: Lysophospholipase L1 (2-acylglycerophosphotidate, n-C12:0) | 1-acyl-sn-glycerol 3-phosphate(2-) + Water -> laurate + Glycerol 3-phosphate + proton | cytosol | 3.1.1.5 | ERR2221250.contigs.RAST.CDS.940 | -
G3PAT140: glycerol-3-phosphate acyltransferase (C14:0) | Glycerol 3-phosphate + Myristoyl-ACP (n-C14:0ACP) -> 1-tetradecanoyl-sn-glycerol 3-phosphate + acyl carrier protein | cytosol | 2.3.1.15 | ERR2221250.contigs.RAST.CDS.3045 or (ERR2221250.contigs.RAST.CDS.3549 and ERR2221250.contigs.RAST.CDS.4574) | -
AGPAT140: 1-tetradecanoyl-sn-glycerol 3-phosphate O-acyltransferase (n-C14:0) | 1-tetradecanoyl-sn-glycerol 3-phosphate + Myristoyl-ACP (n-C14:0ACP) -> acyl carrier protein + 1,2-ditetradecanoyl-sn-glycerol 3-phosphate | cytosol | 2.3.1.51 | ERR2221250.contigs.RAST.CDS.4520 | -
LPLIPAL1A140: Lysophospholipase L1 (2-acylglycerophosphotidate, n-C14:0) | 1-tetradecanoyl-sn-glycerol 3-phosphate + Water -> Glycerol 3-phosphate + proton + tetradecanoate (n-C14:0) | cytosol | 3.1.1.5 | ERR2221250.contigs.RAST.CDS.940 | -
G3PAT141: glycerol-3-phosphate acyltransferase (C14:1) | Glycerol 3-phosphate + cis-tetradec-7-enoyl-[acyl-carrier protein] (n-C14:1) -> 1-tetradec-7-enoyl-sn-glycerol 3-phosphate + acyl carrier protein | cytosol | 2.3.1.15 | ERR2221250.contigs.RAST.CDS.3045 or (ERR2221250.contigs.RAST.CDS.4574 and ERR2221250.contigs.RAST.CDS.3549) | -
AGPAT141: 1-tetradec-7-enoyl-sn-glycerol 3-phosphate O-acyltransferase (n-C14:1) | 1-tetradec-7-enoyl-sn-glycerol 3-phosphate + cis-tetradec-7-enoyl-[acyl-carrier protein] (n-C14:1) -> acyl carrier protein + 1,2-ditetradec-7-enoyl-sn-glycerol 3-phosphate | cytosol | 2.3.1.51 | ERR2221250.contigs.RAST.CDS.4520 | -
DASYN141: CDP-diacylglycerol synthetase (n-C14:1) | CTP + proton + 1,2-ditetradec-7-enoyl-sn-glycerol 3-phosphate -> CDP-1,2-ditetradec-7-enoylglycerol + Diphosphate | cytosol | 2.7.7.41 | ERR2221250.contigs.RAST.CDS.1717 or ERR2221250.contigs.RAST.CDS.3335 or ERR2221250.contigs.RAST.CDS.3336 | -
CDAPPA141: CDP-Diacylglycerol pyrophostatase (n-C14:1) | CDP-1,2-ditetradec-7-enoylglycerol + Water -> CMP + 2 proton + 1,2-ditetradec-7-enoyl-sn-glycerol 3-phosphate | cytosol | 3.6.1.26 | ERR2221250.contigs.RAST.CDS.1222 | -
PGSA141: Phosphatidylglycerol synthase (n-C14:1) | CDP-1,2-ditetradec-7-enoylglycerol + Glycerol 3-phosphate -> CMP + proton + Phosphatidylglycerophosphate (ditetradec-7-enoyl, n-C14:1) | cytosol | 2.7.8.5 | ERR2221250.contigs.RAST.CDS.1716 or ERR2221250.contigs.RAST.CDS.2910 | -
PGPP141: phosphatidylglycerol phosphate phosphatase (n-C14:1) | Water + Phosphatidylglycerophosphate (ditetradec-7-enoyl, n-C14:1) -> Phosphatidylglycerol (ditetradec-7-enoyl, n-C14:1) + hydrogenphosphate | cytosol | 3.1.3.27 | ERR2221250.contigs.RAST.CDS.1337 or ERR2221250.contigs.RAST.CDS.1139 | -
PSSA141: Phosphatidylserine syntase (n-C14:1) | CDP-1,2-ditetradec-7-enoylglycerol + L-serine -> CMP + proton + phosphatidylserine (ditetradec-7-enoyl, n-C14:1) | cytosol | 2.7.8.8 | ERR2221250.contigs.RAST.CDS.3827 | -
PSD141: Phosphatidylserine decarboxylase (n-C14:1) | proton + phosphatidylserine (ditetradec-7-enoyl, n-C14:1) -> Carbon dioxide + phosphatidylethanolamine (ditetradec-7-enoyl, n-C14:1) | cytosol | 4.1.1.65 | ERR2221250.contigs.RAST.CDS.4308 | -
LPLIPAL1A141: Lysophospholipase L1 (2-acylglycerophosphotidate, n-C14:1) | 1-tetradec-7-enoyl-sn-glycerol 3-phosphate + Water -> Glycerol 3-phosphate + proton + tetradecenoate (n-C14:1) | cytosol | 3.1.1.5 | ERR2221250.contigs.RAST.CDS.940 | -
G3PAT160: glycerol-3-phosphate acyltransferase (C16:0) | Glycerol 3-phosphate + Palmitoyl-ACP (n-C16:0ACP) -> 1-hexadecanoyl-sn-glycerol 3-phosphate + acyl carrier protein | cytosol | 2.3.1.15 | ERR2221250.contigs.RAST.CDS.3045 or (ERR2221250.contigs.RAST.CDS.3549 and ERR2221250.contigs.RAST.CDS.4574) | -
ACOAAGPAT160: palmitoyl-1-acylglycerol-3-phosphate O-acyltransferase | 1-hexadecanoyl-sn-glycerol 3-phosphate + Palmitoyl-CoA (n-C16:0CoA) -> Coenzyme A + 1,2-dihexadecanoyl-sn-glycerol 3-phosphate | cytosol | 2.3.1.51 | ERR2221250.contigs.RAST.CDS.4520 | -
DASYN160: CDP-diacylglycerol synthetase (n-C16:0) | CTP + proton + 1,2-dihexadecanoyl-sn-glycerol 3-phosphate -> CDP-1,2-dihexadecanoylglycerol + Diphosphate | cytosol | 2.7.7.41 | ERR2221250.contigs.RAST.CDS.3335 or ERR2221250.contigs.RAST.CDS.1717 or ERR2221250.contigs.RAST.CDS.3336 | -
CDAPPA160: CDP-Diacylglycerol pyrophostatase (n-C16:0) | CDP-1,2-dihexadecanoylglycerol + Water -> CMP + 2 proton + 1,2-dihexadecanoyl-sn-glycerol 3-phosphate | cytosol | 3.6.1.26 | ERR2221250.contigs.RAST.CDS.1222 | -
PGSA160: Phosphatidylglycerol synthase (n-C16:0) | CDP-1,2-dihexadecanoylglycerol + Glycerol 3-phosphate -> CMP + proton + Phosphatidylglycerophosphate (dihexadecanoyl, n-C16:0) | cytosol | 2.7.8.5 | ERR2221250.contigs.RAST.CDS.2910 or ERR2221250.contigs.RAST.CDS.1716 | -
PGPP160: phosphatidylglycerol phosphate phosphatase (n-C16:0) | Water + Phosphatidylglycerophosphate (dihexadecanoyl, n-C16:0) -> Phosphatidylglycerol (dihexadecanoyl, n-C16:0) + hydrogenphosphate | cytosol | 3.1.3.27 | ERR2221250.contigs.RAST.CDS.1337 or ERR2221250.contigs.RAST.CDS.1139 | -
PSSA160: Phosphatidylserine syntase (n-C16:0) | CDP-1,2-dihexadecanoylglycerol + L-serine -> CMP + proton + phosphatidylserine (dihexadecanoyl, n-C16:0) | cytosol | 2.7.8.8 | ERR2221250.contigs.RAST.CDS.3827 | -
PSD160: Phosphatidylserine decarboxylase (n-C16:0) | proton + phosphatidylserine (dihexadecanoyl, n-C16:0) -> Carbon dioxide + phosphatidylethanolamine (dihexadecanoyl, n-C16:0) | cytosol | 4.1.1.65 | ERR2221250.contigs.RAST.CDS.4308 | -
AGPAT160: 1-hexadecanoyl-sn-glycerol 3-phosphate O-acyltransferase (n-C16:0) | 1-hexadecanoyl-sn-glycerol 3-phosphate + Palmitoyl-ACP (n-C16:0ACP) -> acyl carrier protein + 1,2-dihexadecanoyl-sn-glycerol 3-phosphate | cytosol | 2.3.1.51 | ERR2221250.contigs.RAST.CDS.4520 | -
LPLIPAL1A160: Lysophospholipase L1 (2-acylglycerophosphotidate, n-C16:0) | 1-hexadecanoyl-sn-glycerol 3-phosphate + Water -> Glycerol 3-phosphate + proton + Hexadecanoate (n-C16:0) | cytosol | 3.1.1.5 | ERR2221250.contigs.RAST.CDS.940 | -
G3PAT161: glycerol-3-phosphate acyltransferase (C16:1) | Glycerol 3-phosphate + cis-hexadec-9-enoyl-[acyl-carrier protein] (n-C16:1) -> 1-hexadec-9-enoyl-sn-glycerol 3-phosphate + acyl carrier protein | cytosol | 2.3.1.15 | ERR2221250.contigs.RAST.CDS.3045 or (ERR2221250.contigs.RAST.CDS.4574 and ERR2221250.contigs.RAST.CDS.3549) | -
AGPAT161: 1-hexadec-7-enoyl-sn-glycerol 3-phosphate O-acyltransferase (n-C16:1) | 1-hexadec-9-enoyl-sn-glycerol 3-phosphate + cis-hexadec-9-enoyl-[acyl-carrier protein] (n-C16:1) -> acyl carrier protein + 1,2-dihexadec-9-enoyl-sn-glycerol 3-phosphate | cytosol | 2.3.1.51 | ERR2221250.contigs.RAST.CDS.4520 | -
DASYN161: CDP-diacylglycerol synthetase (n-C16:1) | CTP + proton + 1,2-dihexadec-9-enoyl-sn-glycerol 3-phosphate -> CDP-1,2-dihexadec-9-enoylglycerol + Diphosphate | cytosol | 2.7.7.41 | ERR2221250.contigs.RAST.CDS.3336 or ERR2221250.contigs.RAST.CDS.1717 or ERR2221250.contigs.RAST.CDS.3335 | -
CDAPPA161: CDP-Diacylglycerol pyrophostatase (n-C16:1) | CDP-1,2-dihexadec-9-enoylglycerol + Water -> CMP + 2 proton + 1,2-dihexadec-9-enoyl-sn-glycerol 3-phosphate | cytosol | 3.6.1.26 | ERR2221250.contigs.RAST.CDS.1222 | -
PGSA161: Phosphatidylglycerol synthase (n-C16:1) | CDP-1,2-dihexadec-9-enoylglycerol + Glycerol 3-phosphate -> CMP + proton + Phosphatidylglycerophosphate (dihexadec-9-enoyl, n-C16:1) | cytosol | 2.7.8.5 | ERR2221250.contigs.RAST.CDS.1716 or ERR2221250.contigs.RAST.CDS.2910 | -
PGPP161: phosphatidylglycerol phosphate phosphatase (n-C16:1) | Water + Phosphatidylglycerophosphate (dihexadec-9-enoyl, n-C16:1) -> Phosphatidylglycerol (dihexadec-9-enoyl, n-C16:1) + hydrogenphosphate | cytosol | 3.1.3.27 | ERR2221250.contigs.RAST.CDS.1337 or ERR2221250.contigs.RAST.CDS.1139 | -
PSSA161: Phosphatidylserine syntase (n-C16:1) | CDP-1,2-dihexadec-9-enoylglycerol + L-serine -> CMP + proton + phosphatidylserine (dihexadec-9-enoyl, n-C16:1) | cytosol | 2.7.8.8 | ERR2221250.contigs.RAST.CDS.3827 | -
PSD161: Phosphatidylserine decarboxylase (n-C16:1) | proton + phosphatidylserine (dihexadec-9-enoyl, n-C16:1) -> Carbon dioxide + phosphatidylethanolamine (dihexadec-9enoyl, n-C16:1) | cytosol | 4.1.1.65 | ERR2221250.contigs.RAST.CDS.4308 | -
LPLIPAL1A161: Lysophospholipase L1 (2-acylglycerophosphotidate, n-C16:1) | 1-hexadec-9-enoyl-sn-glycerol 3-phosphate + Water -> Glycerol 3-phosphate + proton + Hexadecenoate (n-C16:1) | cytosol | 3.1.1.5 | ERR2221250.contigs.RAST.CDS.940 | -
G3PAT180: glycerol-3-phosphate acyltransferase (C18:0) | Glycerol 3-phosphate + Octadecanoyl-ACP (n-C18:0ACP) -> 1-octadecanoyl-sn-glycerol 3-phosphate + acyl carrier protein | cytosol | 2.3.1.15 | ERR2221250.contigs.RAST.CDS.3045 or (ERR2221250.contigs.RAST.CDS.4574 and ERR2221250.contigs.RAST.CDS.3549) | -
ACOAAGPAT180: stearoyl-1-acylglycerol-3-phosphate O-acyltransferase | 1-octadecanoyl-sn-glycerol 3-phosphate + Stearoyl-CoA (n-C18:0CoA) -> Coenzyme A + 1,2-dioctadecanoyl-sn-glycerol 3-phosphate | cytosol | 2.3.1.51 | ERR2221250.contigs.RAST.CDS.4520 | -
DASYN180: CDP-diacylglycerol synthetase (n-C18:0) | CTP + proton + 1,2-dioctadecanoyl-sn-glycerol 3-phosphate -> CDP-1,2-dioctadecanoylglycerol + Diphosphate | cytosol | 2.7.7.41 | ERR2221250.contigs.RAST.CDS.3335 or ERR2221250.contigs.RAST.CDS.1717 or ERR2221250.contigs.RAST.CDS.3336 | -
CDAPPA180: CDP-Diacylglycerol pyrophostatase (n-C18:0) | CDP-1,2-dioctadecanoylglycerol + Water -> CMP + 2 proton + 1,2-dioctadecanoyl-sn-glycerol 3-phosphate | cytosol | 3.6.1.26 | ERR2221250.contigs.RAST.CDS.1222 | -
PGSA180: Phosphatidylglycerol synthase (n-C18:0) | CDP-1,2-dioctadecanoylglycerol + Glycerol 3-phosphate -> CMP + proton + Phosphatidylglycerophosphate (dioctadecanoyl, n-C18:0) | cytosol | 2.7.8.5 | ERR2221250.contigs.RAST.CDS.2910 or ERR2221250.contigs.RAST.CDS.1716 | -
PGPP180: phosphatidylglycerol phosphate phosphatase (n-C18:0) | Water + Phosphatidylglycerophosphate (dioctadecanoyl, n-C18:0) -> Phosphatidylglycerol (dioctadecanoyl, n-C18:0) + hydrogenphosphate | cytosol | 3.1.3.27 | ERR2221250.contigs.RAST.CDS.1337 or ERR2221250.contigs.RAST.CDS.1139 | -
PSSA180: Phosphatidylserine syntase (n-C18:0) | CDP-1,2-dioctadecanoylglycerol + L-serine -> CMP + proton + phosphatidylserine (dioctadecanoyl, n-C18:0) | cytosol | 2.7.8.8 | ERR2221250.contigs.RAST.CDS.3827 | -
PSD180: Phosphatidylserine decarboxylase (n-C18:0) | proton + phosphatidylserine (dioctadecanoyl, n-C18:0) -> Carbon dioxide + phosphatidylethanolamine (dioctadecanoyl, n-C18:0) | cytosol | 4.1.1.65 | ERR2221250.contigs.RAST.CDS.4308 | -
AGPAT180: 1-octadecanoyl-sn-glycerol 3-phosphate O-acyltransferase (n-C18:0) | 1-octadecanoyl-sn-glycerol 3-phosphate + Octadecanoyl-ACP (n-C18:0ACP) -> acyl carrier protein + 1,2-dioctadecanoyl-sn-glycerol 3-phosphate | cytosol | 2.3.1.51 | ERR2221250.contigs.RAST.CDS.4520 | -
LPLIPAL1A180: Lysophospholipase L1 (2-acylglycerophosphotidate, n-C18:0) | 1-octadecanoyl-sn-glycerol 3-phosphate + Water -> Glycerol 3-phosphate + proton + octadecanoate (n-C18:0) | cytosol | 3.1.1.5 | ERR2221250.contigs.RAST.CDS.940 | -
G3PAT181: glycerol-3-phosphate acyltransferase (C18:1) | Glycerol 3-phosphate + cis-octadec-11-enoyl-[acyl-carrier protein] (n-C18:1) -> 1-octadec-11-enoyl-sn-glycerol 3-phosphate + acyl carrier protein | cytosol | 2.3.1.15 | ERR2221250.contigs.RAST.CDS.3045 or (ERR2221250.contigs.RAST.CDS.4574 and ERR2221250.contigs.RAST.CDS.3549) | -
AGPAT181: 1-octadec-7-enoyl-sn-glycerol 3-phosphate O-acyltransferase (n-C18:1) | 1-octadec-11-enoyl-sn-glycerol 3-phosphate + cis-octadec-11-enoyl-[acyl-carrier protein] (n-C18:1) -> acyl carrier protein + 1,2-dioctadec-11-enoyl-sn-glycerol 3-phosphate | cytosol | 2.3.1.51 | ERR2221250.contigs.RAST.CDS.4520 | -
DASYN181: CDP-diacylglycerol synthetase (n-C18:1) | CTP + proton + 1,2-dioctadec-11-enoyl-sn-glycerol 3-phosphate -> CDP-1,2-dioctadec-11-enoylglycerol + Diphosphate | cytosol | 2.7.7.41 | ERR2221250.contigs.RAST.CDS.3335 or ERR2221250.contigs.RAST.CDS.1717 or ERR2221250.contigs.RAST.CDS.3336 | -
CDAPPA181: CDP-Diacylglycerol pyrophostatase (n-C18:1) | CDP-1,2-dioctadec-11-enoylglycerol + Water -> CMP + 2 proton + 1,2-dioctadec-11-enoyl-sn-glycerol 3-phosphate | cytosol | 3.6.1.26 | ERR2221250.contigs.RAST.CDS.1222 | -
PGSA181: Phosphatidylglycerol synthase (n-C18:1) | CDP-1,2-dioctadec-11-enoylglycerol + Glycerol 3-phosphate -> CMP + proton + Phosphatidylglycerophosphate (dioctadec-11-enoyl, n-C18:1) | cytosol | 2.7.8.5 | ERR2221250.contigs.RAST.CDS.2910 or ERR2221250.contigs.RAST.CDS.1716 | -
PGPP181: phosphatidylglycerol phosphate phosphatase (n-C18:1) | Water + Phosphatidylglycerophosphate (dioctadec-11-enoyl, n-C18:1) -> Phosphatidylglycerol (dioctadec-11-enoyl, n-C18:1) + hydrogenphosphate | cytosol | 3.1.3.27 | ERR2221250.contigs.RAST.CDS.1337 or ERR2221250.contigs.RAST.CDS.1139 | -
PSSA181: Phosphatidylserine syntase (n-C18:1) | CDP-1,2-dioctadec-11-enoylglycerol + L-serine -> CMP + proton + phosphatidylserine (dioctadec-11-enoyl, n-C18:1) | cytosol | 2.7.8.8 | ERR2221250.contigs.RAST.CDS.3827 | -
PSD181: Phosphatidylserine decarboxylase (n-C18:1) | proton + phosphatidylserine (dioctadec-11-enoyl, n-C18:1) -> Carbon dioxide + phosphatidylethanolamine (dioctadec-11-enoyl, n-C18:1) | cytosol | 4.1.1.65 | ERR2221250.contigs.RAST.CDS.4308 | -
LPLIPAL1A181: Lysophospholipase L1 (2-acylglycerophosphotidate, n-C18:1) | 1-octadec-11-enoyl-sn-glycerol 3-phosphate + Water -> Glycerol 3-phosphate + proton + octadecenoate (n-C18:1) | cytosol | 3.1.1.5 | ERR2221250.contigs.RAST.CDS.940 | -
G3PATAI15: anteisopentadecanoyl-glycerol-3-phosphate O-acyltransferase | fa4coa,Anteiso-C15:0 CoA Anteisopentadecanoyl-CoA + Glycerol 3-phosphate + proton -> 1-anteisopentadecanoyl-sn-glycerol 3-phosphate (12-methyl-tetradecanoyl, anteiso-C15) + Coenzyme A | cytosol | 2.3.1.15 | ERR2221250.contigs.RAST.CDS.3045 or (ERR2221250.contigs.RAST.CDS.4574 and ERR2221250.contigs.RAST.CDS.3549) | -
ACOAAGPATAI15: anteisopentadecanoyl-1-acylglycerol-3-phosphate O-acyltransferase | 1-anteisopentadecanoyl-sn-glycerol 3-phosphate (12-methyl-tetradecanoyl, anteiso-C15) + fa4coa,Anteiso-C15:0 CoA Anteisopentadecanoyl-CoA -> Coenzyme A + proton + 1,2-dianteisopentadecanoyl-sn-glycerol 3-phosphate (12-methyl-tetradecanoyl, anteiso-C15) | cytosol | 2.3.1.51 | ERR2221250.contigs.RAST.CDS.4520 | -
DASYNAI15: anteisopentadecanoyl-phosphatidate cytidylyltransferase | CTP + proton + 1,2-dianteisopentadecanoyl-sn-glycerol 3-phosphate (12-methyl-tetradecanoyl, anteiso-C15) -> CDP-1,2-dianteisopentadecanoylglycerol (12-methyl-tetradecanoyl, anteiso-C15) + Diphosphate | cytosol | 2.7.7.41 | ERR2221250.contigs.RAST.CDS.3335 or ERR2221250.contigs.RAST.CDS.1717 or ERR2221250.contigs.RAST.CDS.3336 | -
PGSAAI15: anteisopentadecanoyl-CDPdiacylglycerolsn-glycerol-3-phosphate 3-phosphatidyltransferase | CDP-1,2-dianteisopentadecanoylglycerol (12-methyl-tetradecanoyl, anteiso-C15) + Glycerol 3-phosphate -> CMP + proton + Phosphatidylglycerophosphate (12-methyl-tetradecanoyl, anteiso-C15) | cytosol | 2.7.8.5 | ERR2221250.contigs.RAST.CDS.1716 or ERR2221250.contigs.RAST.CDS.2910 | -
PGPPAI15: anteisopentadecanoyl-Phosphatidylglycerophosphate phosphohydrolase | Water + Phosphatidylglycerophosphate (12-methyl-tetradecanoyl, anteiso-C15) -> Phosphatidylglycerol (12-methyl-tetradecanoyl, anteiso-C15) + hydrogenphosphate | cytosol | 3.1.3.27 | ERR2221250.contigs.RAST.CDS.1337 or ERR2221250.contigs.RAST.CDS.1139 | -
PSSAAI15: anteisopentadecanoyl-CDPdiacylglycerol-serine O-phosphatidyltransferase | CDP-1,2-dianteisopentadecanoylglycerol (12-methyl-tetradecanoyl, anteiso-C15) + L-serine -> CMP + proton + Phosphatidylserine (12-methyl-tetradecanoyl, anteiso-C15) | cytosol | 2.7.8.8 | ERR2221250.contigs.RAST.CDS.3827 | -
PSDAI15: anteisopentadecanoyl-phosphatidylserine decarboxylase | proton + Phosphatidylserine (12-methyl-tetradecanoyl, anteiso-C15) -> Carbon dioxide + Phosphatidylethanolamine (12-methyl-tetradecanoyl, anteiso-C15) | cytosol | 4.1.1.65 | ERR2221250.contigs.RAST.CDS.4308 | -
G3PATAI17: anteisoheptadecanoyl-glycerol-3-phosphate O-acyltransferase | fa12coa,Anteiso-C17:0 CoA Anteisoheptadecanoyl-CoA + Glycerol 3-phosphate -> 1-anteisoheptadecanoyl-sn-glycerol 3-phosphate (14-methyl-hexadecanoyl, anteiso-C17) + Coenzyme A | cytosol | 2.3.1.15 | ERR2221250.contigs.RAST.CDS.3045 or (ERR2221250.contigs.RAST.CDS.4574 and ERR2221250.contigs.RAST.CDS.3549) | -
ACOAAGPATAI17: anteisoheptadecanoyl-1-acylglycerol-3-phosphate O-acyltransferase | 1-anteisoheptadecanoyl-sn-glycerol 3-phosphate (14-methyl-hexadecanoyl, anteiso-C17) + fa12coa,Anteiso-C17:0 CoA Anteisoheptadecanoyl-CoA -> Coenzyme A + 1,2-dianteisoheptadecanoyl-sn-glycerol 3-phosphate (14-methyl-hexadecanoyl, anteiso-C17) | cytosol | 2.3.1.51 | ERR2221250.contigs.RAST.CDS.4520 | -